Organism: Allobrachymonas denitrificans DSM 15123. Proteins placed by automatic annotation (unreviewed entries).

Sub-pathway: AMP from ADP
Step 1 of 1: adenylate kinase (EC 2.7.4.3). Genes: adk (SAMN02745977_01371, A0A1H8GYP0)
  AMP + ATP = 2 ADP [RHEA:12973]

Sub-pathway: AMP from adenine
Step 1 of 1: adenine phosphoribosyltransferase (EC 2.4.2.7). Genes: apt (SAMN02745977_00095, A0A1H8CZA4)
  AMP + diphosphate = 5-phospho-alpha-D-ribose 1-diphosphate + adenine [RHEA:16609]

Pathway: AMP biosynthesis via salvage pathway (purine metabolism) in Allobrachymonas denitrificans DSM 15123.
